Organism: Homo sapiens
Evidence: text mining, prediction, high-throughput screens or automatic expansion of pathway diagrams; not curated as such by hand

Text-mined or predicted regulation:
HIF1A (Hypoxia-inducible factor 1-alpha) induces transcription of [this gene product] [ExTRI; PMID 11592948]
Transcription factors without a cited paper, each regulates transcription of [this gene product]: CTCF, E2F4, EGR1, ETS1, FOS, GATA2, MITF, PRDM14, SPI1, STAT1, TFAP2C [PAZAR, DoRothEA confidence D]; EP300 [ENCODE-distal]; MAX, MYC [ENCODE-proximal]; MNT, ZBTB33 [ReMap, DoRothEA confidence D]; MXI1 [HOCOMOCO, ReMap, DoRothEA confidence C]

Target: HMOX2
Identifier: P30519
Protein name: Heme oxygenase 2